RNA degradation - Thermococcus pacificus
KEGG pathway tpaf03018
Organism: Thermococcus pacificus (Prokaryotes > Archaea > Methanobacteriota > Thermococcus)
Projected from a reference pathway through KEGG orthologs, so not all of it need apply to this organism.
Class: Genetic Information Processing > Folding, sorting and degradation

Genes
A3L08_05580: RNA-binding protein [K07573]
A3L08_03855: RNA-binding protein [K03679]
A3L08_03865: RNA-binding protein [K12589]
A3L08_03860: exonuclease [K11600]
eno (A3L08_01875): phosphopyruvate hydratase [K01689; EC 4.2.1.11]
A3L08_04270: hypothetical protein [K01689; EC 4.2.1.11]
A3L08_09215: hypothetical protein [K05592; EC 5.6.2.7]
A3L08_04420: ribonuclease J [K12574; EC 3.1.-.-]
A3L08_08655: MBL fold metallo-hydrolase [K12574; EC 3.1.-.-]
A3L08_03165: thermosome subunit [K04077; EC 5.6.1.7]
A3L08_07590: thermosome subunit [K04077; EC 5.6.1.7]
